Protein translocation > nucleus > nucleocytoplasmic transport > nuclear pore complex (NPC) > linker subcomplex > scaffold nucleoporin (NUP88)
Zoysia japonica ssp. nagirizaki, MapMan bin assignment (PLAZA 5.0)

Identifier: 23.5.1.1.3.2
Parent bin: Protein translocation > nucleus > nucleocytoplasmic transport > nuclear pore complex (NPC) > linker subcomplex

Genes assigned to this bin (1):
- Zjn_sc00023.1.g02640.1.am.mkhc
